# Lysine biosynthesis - Flavobacterium davisii
KEGG pathway fdv00300
Organism: Flavobacterium davisii (Prokaryotes > Bacteria > Bacteroidota > Flavobacterium)
Genes are placed on KEGG's reference pathway by orthology. The organism may not use every step.
Only part of this genome's gene assignments is listed here.
Class: Metabolism > Amino acid metabolism

## Reactions
* (2S,4S)-4-Hydroxy-2,3,4,5-tetrahydrodipicolinate => 2,3,4,5-Tetrahydrodipicolinate. 2,3,4,5-Tetrahydrodipicolinate + NAD+ + H2O <=> (2S,4S)-4-Hydroxy-2,3,4,5-tetrahydrodipicolinate + NADH + H+ (R04198, EC 1.17.1.8). Catalysed by 4-hydroxy-tetrahydrodipicolinate reductase: dapB (JJC05_13300).
* (2S,4S)-4-Hydroxy-2,3,4,5-tetrahydrodipicolinate => 2,3,4,5-Tetrahydrodipicolinate. 2,3,4,5-Tetrahydrodipicolinate + NADP+ + H2O <=> (2S,4S)-4-Hydroxy-2,3,4,5-tetrahydrodipicolinate + NADPH + H+ (R04199, EC 1.17.1.8). Catalysed by 4-hydroxy-tetrahydrodipicolinate reductase: dapB.
* meso-2,6-Diaminoheptanedioate => L-Lysine. meso-2,6-Diaminoheptanedioate <=> L-Lysine + CO2 (R00451, EC 4.1.1.20). Catalysed by diaminopimelate decarboxylase: lysA (JJC05_15435).
